Phytoene biosynthesis in Rathayibacter tritici

Class: Carotenoid biosynthesis. Proteins placed by automatic annotation (unreviewed entries).

Other members. Genes: A6122_0376 (A0A160KPX7)
